Carbapenem biosynthesis - Solibacillus silvestris StLB046
KEGG pathway siv00332
Organism: Solibacillus silvestris StLB046 (Prokaryotes > Bacteria > Bacilli > Solibacillus)
Genes are placed on KEGG's reference pathway by orthology. The organism may not use every step.
Class: Metabolism > Biosynthesis of other secondary metabolites

Carbapenems are broad-spectrum beta-lactam antibiotics, which are often considered as the antibiotics of last resort. A naturally occurring carbapenem, thienamycin, was first discovered in Streptomyces cattleya. This diagram shows how a simple carbapenem, carbapenem-3-carboxylate, is synthesized from malonyl-CoA and pyrroline-5-carboxylate. For structurally complex carbapenems, such as thienamycin, olivanic acid, epi-thienamycin and carbapenems of the OA-6129 group, uncertainty remains about the mechanism and timing for the inversion of the C-5 carbapenam bridgehead, the desaturation of the C-2/C-3 bond and the attachment of the C-2 and C-6 side chains.

[Reactions]
  L-Glutamate => L-Glutamyl 5-phosphate. ATP + L-Glutamate <=> ADP + L-Glutamyl 5-phosphate (R00239, EC 2.7.2.11). Catalysed by glutamate 5-kinase: SSIL_2593.
  L-Glutamyl 5-phosphate => L-Glutamate 5-semialdehyde. L-Glutamate 5-semialdehyde + Orthophosphate + NADP+ <=> L-Glutamyl 5-phosphate + NADPH + H+ (R03313, EC 1.2.1.41). Catalysed by glutamate-5-semialdehyde dehydrogenase: SSIL_2594.

[Compounds on the reference map, across all species]
CoA; L-Glutamate; Malonyl-CoA; L-Proline; Pantetheine; Pantetheine 4'-phosphate; L-Glutamate 5-semialdehyde; L-Glutamyl 5-phosphate; (S)-1-Pyrroline-5-carboxylate; Thienamycin; (5R)-Carbapen-2-em-3-carboxylate; Epithienamycin E; (2S,5S)-trans-Carboxymethylproline; (3S,5S)-Carbapenam-3-carboxylic acid; 8-Dehydroxythienamycin; Northienamycin; PS-5; OA-6129 B1; OA-6129 B2; N-Acetylthienamycin; Epithienamycin F; OA-6129 A; OA-6129 C; MM 4550; Deacetylepithienamycin F; C20818; C20819; 2,3-Dihydrothienamycin; C20821; C20822; C20823; (2R,3R,5R)-2-(S-Pantetheinyl)-carbapenam-3-carboxylate; (2R,3R,5S,6R)-6-(Methyl)-2-(S-pantetheinyl)-carbapenam-3-carboxylate; (2R,3R,5S,6R)-6-(Ethyl)-2-(S-pantetheinyl)-carbapenam-3-carboxylate; 6-Desethyl-OA-6129 A; C23073

[Related pathways]
  Arginine and proline metabolism
